A KEGG organism pathway
Organism: Lottia gigantea (owl limpet) (Eukaryotes > Animals > other Protostomes > Mollusks)
Genes are placed on KEGG's reference pathway by orthology. The organism may not use every step.

Reaction sequence 1:
(1) Acyl-CoA + Acetyl-CoA => 3-Oxoacyl-CoA. Acyl-CoA + Acetyl-CoA <=> CoA + 3-Oxoacyl-CoA (R00391, EC 2.3.1.16). Catalysed by acetyl-CoA acyltransferase 2: LOTGIDRAFT_219437; acetyl-CoA acyltransferase: LOTGIDRAFT_157797.
(2) 3-Oxoacyl-CoA <=> (3S)-3-Hydroxyacyl-CoA. (3S)-3-Hydroxyacyl-CoA + NAD+ <=> 3-Oxoacyl-CoA + NADH + H+ (R01778, EC 1.1.1.211, 1.1.1.35). Catalysed by 3-hydroxyacyl-CoA dehydrogenase: LOTGIDRAFT_203490; enoyl-CoA hydratase / long-chain 3-hydroxyacyl-CoA dehydrogenase: LOTGIDRAFT_112349.
(3) (3S)-3-Hydroxyacyl-CoA <=> trans-2,3-Dehydroacyl-CoA. (3S)-3-Hydroxyacyl-CoA <=> trans-2,3-Dehydroacyl-CoA + H2O (R02685, EC 4.2.1.17). Catalysed by enoyl-CoA hydratase: LOTGIDRAFT_229152; enoyl-CoA hydratase / long-chain 3-hydroxyacyl-CoA dehydrogenase: LOTGIDRAFT_112349.
(4) trans-2,3-Dehydroacyl-CoA => Acyl-CoA. Acyl-CoA + NADP+ <=> trans-2,3-Dehydroacyl-CoA + NADPH + H+ (R07162, EC 1.3.1.38). Catalysed by mitochondrial enoyl-[acyl-carrier protein] reductase / trans-2-enoyl-CoA reductase: LOTGIDRAFT_119678.
(5) From the substrate of step 1: Butanoyl-CoA + Acetyl-CoA => 3-Oxohexanoyl-CoA. Acetyl-CoA + Butanoyl-CoA <=> CoA + 3-Oxohexanoyl-CoA (R01177, EC 2.3.1.16). Catalysed by acetyl-CoA acyltransferase 2: LOTGIDRAFT_219437; acetyl-CoA acyltransferase: LOTGIDRAFT_157797.
(6) 3-Oxohexanoyl-CoA <=> (S)-Hydroxyhexanoyl-CoA. (S)-Hydroxyhexanoyl-CoA + NAD+ <=> 3-Oxohexanoyl-CoA + NADH + H+ (R04748, EC 1.1.1.211, 1.1.1.35). Catalysed by 3-hydroxyacyl-CoA dehydrogenase: LOTGIDRAFT_203490; enoyl-CoA hydratase / long-chain 3-hydroxyacyl-CoA dehydrogenase: LOTGIDRAFT_112349.
(7) (S)-Hydroxyhexanoyl-CoA <=> trans-Hex-2-enoyl-CoA. (S)-Hydroxyhexanoyl-CoA <=> trans-Hex-2-enoyl-CoA + H2O (R04749, EC 4.2.1.17). Catalysed by enoyl-CoA hydratase: LOTGIDRAFT_229152; enoyl-CoA hydratase / long-chain 3-hydroxyacyl-CoA dehydrogenase: LOTGIDRAFT_112349.
(8) trans-Hex-2-enoyl-CoA => Hexanoyl-CoA. trans-Hex-2-enoyl-CoA + NADPH + H+ <=> Hexanoyl-CoA + NADP+ (R06985, EC 1.3.1.38). Catalysed by mitochondrial enoyl-[acyl-carrier protein] reductase / trans-2-enoyl-CoA reductase: LOTGIDRAFT_119678.
(9) Hexanoyl-CoA + Acetyl-CoA => 3-Oxooctanoyl-CoA. Hexanoyl-CoA + Acetyl-CoA <=> CoA + 3-Oxooctanoyl-CoA (R04747, EC 2.3.1.16). Catalysed by acetyl-CoA acyltransferase 2: LOTGIDRAFT_219437; acetyl-CoA acyltransferase: LOTGIDRAFT_157797.
(10) 3-Oxooctanoyl-CoA <=> (S)-3-Hydroxyoctanoyl-CoA. (S)-3-Hydroxyoctanoyl-CoA + NAD+ <=> 3-Oxooctanoyl-CoA + NADH + H+ (R04745, EC 1.1.1.211, 1.1.1.35). Catalysed by 3-hydroxyacyl-CoA dehydrogenase: LOTGIDRAFT_203490; enoyl-CoA hydratase / long-chain 3-hydroxyacyl-CoA dehydrogenase: LOTGIDRAFT_112349.
(11) (S)-3-Hydroxyoctanoyl-CoA <=> trans-Oct-2-enoyl-CoA. (S)-3-Hydroxyoctanoyl-CoA <=> trans-Oct-2-enoyl-CoA + H2O (R04746, EC 4.2.1.17). Catalysed by enoyl-CoA hydratase: LOTGIDRAFT_229152; enoyl-CoA hydratase / long-chain 3-hydroxyacyl-CoA dehydrogenase: LOTGIDRAFT_112349.
(12) trans-Oct-2-enoyl-CoA => Octanoyl-CoA. Octanoyl-CoA + NADP+ <=> trans-Oct-2-enoyl-CoA + NADPH + H+ (R03776, EC 1.3.1.38). Catalysed by mitochondrial enoyl-[acyl-carrier protein] reductase / trans-2-enoyl-CoA reductase: LOTGIDRAFT_119678.
(13) Octanoyl-CoA + Acetyl-CoA => 3-Oxodecanoyl-CoA. Octanoyl-CoA + Acetyl-CoA <=> CoA + 3-Oxodecanoyl-CoA (R03778, EC 2.3.1.16). Catalysed by acetyl-CoA acyltransferase 2: LOTGIDRAFT_219437; acetyl-CoA acyltransferase: LOTGIDRAFT_157797.
(14) 3-Oxodecanoyl-CoA <=> (S)-Hydroxydecanoyl-CoA. (S)-Hydroxydecanoyl-CoA + NAD+ <=> 3-Oxodecanoyl-CoA + NADH + H+ (R04743, EC 1.1.1.211, 1.1.1.35). Catalysed by 3-hydroxyacyl-CoA dehydrogenase: LOTGIDRAFT_203490; enoyl-CoA hydratase / long-chain 3-hydroxyacyl-CoA dehydrogenase: LOTGIDRAFT_112349.
(15) (S)-Hydroxydecanoyl-CoA <=> trans-Dec-2-enoyl-CoA. (S)-Hydroxydecanoyl-CoA <=> trans-Dec-2-enoyl-CoA + H2O (R04744, EC 4.2.1.17). Catalysed by enoyl-CoA hydratase: LOTGIDRAFT_229152; enoyl-CoA hydratase / long-chain 3-hydroxyacyl-CoA dehydrogenase: LOTGIDRAFT_112349.
(16) trans-Dec-2-enoyl-CoA => Decanoyl-CoA. Decanoyl-CoA + NADP+ <=> trans-Dec-2-enoyl-CoA + NADPH + H+ (R04753, EC 1.3.1.38). Catalysed by mitochondrial enoyl-[acyl-carrier protein] reductase / trans-2-enoyl-CoA reductase: LOTGIDRAFT_119678.
(17) Decanoyl-CoA + Acetyl-CoA => 3-Oxododecanoyl-CoA. Decanoyl-CoA + Acetyl-CoA <=> CoA + 3-Oxododecanoyl-CoA (R04742, EC 2.3.1.16). Catalysed by acetyl-CoA acyltransferase 2: LOTGIDRAFT_219437; acetyl-CoA acyltransferase: LOTGIDRAFT_157797.
(18) 3-Oxododecanoyl-CoA <=> (S)-3-Hydroxydodecanoyl-CoA. (S)-3-Hydroxydodecanoyl-CoA + NAD+ <=> 3-Oxododecanoyl-CoA + NADH + H+ (R04741, EC 1.1.1.211, 1.1.1.35). Catalysed by 3-hydroxyacyl-CoA dehydrogenase: LOTGIDRAFT_203490; enoyl-CoA hydratase / long-chain 3-hydroxyacyl-CoA dehydrogenase: LOTGIDRAFT_112349.
(19) (S)-3-Hydroxydodecanoyl-CoA <=> 2-trans-Dodecenoyl-CoA. (S)-3-Hydroxydodecanoyl-CoA <=> 2-trans-Dodecenoyl-CoA + H2O (R04170, EC 4.2.1.17). Catalysed by enoyl-CoA hydratase: LOTGIDRAFT_229152; enoyl-CoA hydratase / long-chain 3-hydroxyacyl-CoA dehydrogenase: LOTGIDRAFT_112349.
(20) 2-trans-Dodecenoyl-CoA => Lauroyl-CoA. Lauroyl-CoA + NADP+ <=> 2-trans-Dodecenoyl-CoA + NADPH + H+ (R03856, EC 1.3.1.38). Catalysed by mitochondrial enoyl-[acyl-carrier protein] reductase / trans-2-enoyl-CoA reductase: LOTGIDRAFT_119678.
(21) Lauroyl-CoA + Acetyl-CoA => 3-Oxotetradecanoyl-CoA. Lauroyl-CoA + Acetyl-CoA <=> CoA + 3-Oxotetradecanoyl-CoA (R03858, EC 2.3.1.16). Catalysed by acetyl-CoA acyltransferase 2: LOTGIDRAFT_219437; acetyl-CoA acyltransferase: LOTGIDRAFT_157797.
(22) 3-Oxotetradecanoyl-CoA <=> (S)-3-Hydroxytetradecanoyl-CoA. (S)-3-Hydroxytetradecanoyl-CoA + NAD+ <=> 3-Oxotetradecanoyl-CoA + NADH (R04739, EC 1.1.1.211, 1.1.1.35). Catalysed by 3-hydroxyacyl-CoA dehydrogenase: LOTGIDRAFT_203490; enoyl-CoA hydratase / long-chain 3-hydroxyacyl-CoA dehydrogenase: LOTGIDRAFT_112349.
(23) (S)-3-Hydroxytetradecanoyl-CoA <=> trans-Tetradec-2-enoyl-CoA. (S)-3-Hydroxytetradecanoyl-CoA <=> trans-Tetradec-2-enoyl-CoA + H2O (R04740, EC 4.2.1.17). Catalysed by enoyl-CoA hydratase: LOTGIDRAFT_229152; enoyl-CoA hydratase / long-chain 3-hydroxyacyl-CoA dehydrogenase: LOTGIDRAFT_112349.
(24) trans-Tetradec-2-enoyl-CoA => Tetradecanoyl-CoA. Tetradecanoyl-CoA + NADP+ <=> trans-Tetradec-2-enoyl-CoA + NADPH + H+ (R03989, EC 1.3.1.38). Catalysed by mitochondrial enoyl-[acyl-carrier protein] reductase / trans-2-enoyl-CoA reductase: LOTGIDRAFT_119678.
(25) Tetradecanoyl-CoA + Acetyl-CoA => 3-Oxopalmitoyl-CoA. Tetradecanoyl-CoA + Acetyl-CoA <=> CoA + 3-Oxopalmitoyl-CoA (R03991, EC 2.3.1.16). Catalysed by acetyl-CoA acyltransferase 2: LOTGIDRAFT_219437; acetyl-CoA acyltransferase: LOTGIDRAFT_157797.
(26) 3-Oxopalmitoyl-CoA <=> (S)-3-Hydroxyhexadecanoyl-CoA. (S)-3-Hydroxyhexadecanoyl-CoA + NAD+ <=> 3-Oxopalmitoyl-CoA + NADH + H+ (R04737, EC 1.1.1.211, 1.1.1.35). Catalysed by 3-hydroxyacyl-CoA dehydrogenase: LOTGIDRAFT_203490; enoyl-CoA hydratase / long-chain 3-hydroxyacyl-CoA dehydrogenase: LOTGIDRAFT_112349.
(27) (S)-3-Hydroxyhexadecanoyl-CoA <=> trans-Hexadec-2-enoyl-CoA. (S)-3-Hydroxyhexadecanoyl-CoA <=> trans-Hexadec-2-enoyl-CoA + H2O (R04738, EC 4.2.1.17). Catalysed by enoyl-CoA hydratase: LOTGIDRAFT_229152; enoyl-CoA hydratase / long-chain 3-hydroxyacyl-CoA dehydrogenase: LOTGIDRAFT_112349.
(28) trans-Hexadec-2-enoyl-CoA => Palmitoyl-CoA. Palmitoyl-CoA + NADP+ <=> trans-Hexadec-2-enoyl-CoA + NADPH + H+ (R01278, EC 1.3.1.38). Catalysed by mitochondrial enoyl-[acyl-carrier protein] reductase / trans-2-enoyl-CoA reductase: LOTGIDRAFT_119678.

Further reactions:
- Palmitoyl-CoA => Hexadecanoic acid. Palmitoyl-CoA + H2O <=> CoA + Hexadecanoic acid (R01274, EC 3.1.2.22). Catalysed by palmitoyl-protein thioesterase: LOTGIDRAFT_186317.
- Malonyl-CoA + Very-long-chain acyl-CoA => Very-long-chain 3-oxoacyl-CoA. Very-long-chain acyl-CoA + Malonyl-CoA <=> Very-long-chain 3-oxoacyl-CoA + CO2 + CoA (R10825, EC 2.3.1.199). Catalysed by elongation of very long chain fatty acids protein 6: LOTGIDRAFT_155331, LOTGIDRAFT_184049, LOTGIDRAFT_184058, LOTGIDRAFT_210968, LOTGIDRAFT_210971; elongation of very long chain fatty acids protein 2: LOTGIDRAFT_199086; elongation of very long chain fatty acids protein 4: LOTGIDRAFT_214031; elongation of very long chain fatty acids protein 7: LOTGIDRAFT_165788, LOTGIDRAFT_186121, LOTGIDRAFT_85833.
- Very-long-chain 3-oxoacyl-CoA => Very-long-chain (3R)-3-hydroxyacyl-CoA. Very-long-chain (3R)-3-hydroxyacyl-CoA + NADP+ <=> Very-long-chain 3-oxoacyl-CoA + NADPH + H+ (R10826, EC 1.1.1.330). Catalysed by 17beta-estradiol 17-dehydrogenase / very-long-chain 3-oxoacyl-CoA reductase: LOTGIDRAFT_134665.
- Very-long-chain (3R)-3-hydroxyacyl-CoA => Very-long-chain trans-2,3-dehydroacyl-CoA. Very-long-chain (3R)-3-hydroxyacyl-CoA <=> Very-long-chain trans-2,3-dehydroacyl-CoA + H2O (R10827, EC 4.2.1.134). Catalysed by very-long-chain (3R)-3-hydroxyacyl-CoA dehydratase: LOTGIDRAFT_120462, LOTGIDRAFT_222938.
- Very-long-chain trans-2,3-dehydroacyl-CoA => Long-chain acyl-CoA. Very-long-chain acyl-CoA + NADP+ <=> Very-long-chain trans-2,3-dehydroacyl-CoA + NADPH + H+ (R10828, EC 1.3.1.93). Catalysed by very-long-chain enoyl-CoA reductase: LOTGIDRAFT_232335.

Name of this pathway: Fatty acid elongation - Lottia gigantea (owl limpet)
KEGG pathway lgi00062
Class: Metabolism > Lipid metabolism

Modules complete in this genome:
- Fatty acid elongation in endoplasmic reticulum (M00415)
- Fatty acid elongation in mitochondria (M00085)
